GDP-L-fucose biosynthesis via de novo pathway in Citrus x clementina

Class: Nucleotide-sugar biosynthesis. Proteins placed by automatic annotation (unreviewed entries).

Sub-pathway: GDP-L-fucose from GDP-alpha-D-mannose
Step 2 of 2: GDP-L-fucose synthase (EC 1.1.1.271). Genes: CICLE_v10008917mg (V4UR21)
  GDP-beta-L-fucose + NADP(+) = GDP-4-dehydro-alpha-D-rhamnose + NADPH + H(+) [RHEA:18885]
